One subsystem of EMBL GEMs Arachidicoccus rhizosphaerae Vu 144, a genome-scale metabolic model of Arachidicoccus rhizosphaerae Vu 144: 5 reactions and 3 genes.
The model file names no subsystems; reactions are grouped by the subsystem or pathway that their identifiers have in BiGG, VMH, KEGG or MetaCyc, so a group may be only a fragment of its pathway.

- ATP + Deamino-NAD+ + L-Glutamine + H2O → AMP + L-Glutamate + H+ + Nicotinamide adenine dinucleotide + Diphosphate in the cytosol. Nicotinate-mononucleotide adenylyltransferase (EC 6.3.5.1), encoded by WP_091392377.1.
- H2O + NMN → Phosphate + N Ribosylnicotinamide C11H15N2O5 in the cytosol. Nicotinamide ribonucleotide phosphohydrolase (EC 3.1.3.5), encoded by WP_091392806.1.
- Phosphate + N Ribosylnicotinamide C11H15N2O5 ⇌ H+ + Nicotinamide + Alpha-D-Ribose 1-phosphate in the cytosol. Purine nucleoside phosphorylase (EC 2.4.2.1), encoded by WP_091400476.1.
- H+ + Nicotinate + Alpha-D-Ribose 1-phosphate → Phosphate + Nicotinate D-ribonucleoside in the cytosol. Nucleotide phosphatase (EC 2.4.2.1), encoded by WP_091400476.1.
- ATP + Nicotinate D-ribonucleoside → ADP + H+ + Nicotinate D-ribonucleotide in the cytosol. Nicotinate D-ribonucleotide synthase (ATP) (EC 2.7.1.173), encoded by WP_091392806.1.

Genes: WP_091392377.1, WP_091392806.1, WP_091400476.1

Subsystem: NAD Metabolism